One subsystem of AGORA2 Oxalobacter formigenes HOxBLS, a genome-scale metabolic model of Oxalobacter formigenes HOxBLS, version 2.01: 3 reactions and 3 genes.
Reactions are grouped by the subsystem they have in other AGORA2 strains.

- (Z)-but-2-ene-1,2,3-tricarboxylate + Water ⇌ (2S,3R)-3-hydroxybutane-1,2,3-tricarboxylate in the cytoplasm. 2-Methylisocitrate Dehydratase (EC 4.2.1.99), encoded by 556268.6.peg.100.
- ADP + Propanoyl phosphate ⇌ ATP + Propionate in the cytoplasm. Propionate kinase (EC 2.7.2.1), encoded by 556268.6.peg.1850.
- ATP + Coenzyme A + Propionate → ADP + hydrogenphosphate + Propanoyl-CoA in the cytoplasm. Acetate Coenzyme A Ligase (ADP-Forming) (EC 6.2.1.13), encoded by 556268.6.peg.780.

Subsystem: Propanoate metabolism